phenolic malonylglucosides biosynthesis

Organism: Brassica oleracea var. capitata
Source: Boleracea_capitataCyc enzyme list, placed on PMN pathways by enzyme name (computationally predicted pathway/genome database)

Identifier: PWY-6930
Pathway class: Aromatic Compound Biosynthesis; Metabolic Clusters
Evidence in the reference record: experimental
References: PMID 15860007, 20626660

Summary (from the reference record of this pathway):
General Background Plants must confront many different dangerous xenobiotic compounds in their environments. Often, plant enzymes modify these compounds to change their reactivity and/or subcellular localization in order to render them less toxic [PMID 20626660]. Glycosylation, glutathione conjugation, sulfonylation, and other modifications have been observed in many plant species and their role in detoxification has been compared to xenobiotic modifications that take place in the liver [PMID 7894495]. Sometimes, multiple modifications may be introduced sequentially, such as the glycosylation followed by malonylation depicted in this pathway [PMID 6303788, 1832837, 20626660, 11598135]. About This Pathway Naphthols are phenolic xenobiotic compounds that may be encountered in the soil by plants. Studies on tobacco cultured cells indicate that naphthols are harmful. Not surprisingly, tobacco, as well as several other plant species, including Arabidopsis thaliana, Medicago truncatula, and Oryza sativa (rice) modify naphthols forming compounds such as 2-naphthol 6'-O-malonylglucoside [PMID 15860007, 20626660]. In this pathway, glucosyl moieties are first introduced by glucosyltransferases. When plants are grown in liquid media, glucosylated naphthols are excreted into the solution by some plant species, including Arabidopsis and tobacco [PMID 20626660]. However, malonyltransferases, such as two enzymes identified in Arabidopsis (PMaT1 and PMaT2) and one in tobacco can further modify the glucosylated naphthols to produce malonylated glucosides. In contrast to the glucosides, these doubly modified compounds appear to be retained within plants, presumably within the vacuole [PMID 20626660]. The compounds present in this pathway represent a subset of the products that can be formed by PMaT1 and PMaT2 in vitro. Further work will be required to understand the biologically relevant substrates of these enzymes and to gain a better understanding of how both glycosylation and subsequent malonylation of compounds contribute to plant defense against both xenobiotics and endogenously produced harmful compounds [PMID 20626660].

Reaction steps:
1. 2-naphthol + UDP-α-D-glucose => 2-naphthol glucoside + UDP + H+ (EC 2.4.1.35; RXN-12696)
   no enzyme is linked to this step in the database
2. 2-naphthol glucoside + malonyl-CoA => 2-naphthol 6'-O-malonylglucoside + coenzyme A (EC 2.3.1; RXN-12695)
   enzyme: 2-naphthol glucoside glucoside 6'-O malonyltransferase, encoded by Bol040119, Bol040128, Bol040120, Bol006773, Bol035032, Bol022996, Bol035033, Bol043031, Bol017409, Bol033007, Bol017410, Bol033004, Bol033005, Bol033006, Bol033009
3. 1-naphthol + UDP-α-D-glucose => 1-naphthol glucoside + UDP + H+ (EC 2.4.1.35; RXN-12698)
   no enzyme is linked to this step in the database
4. 1-naphthol glucoside + malonyl-CoA => 1-naphthol 6'-O-malonylglucoside + coenzyme A (EC 2.3.1; RXN-12697)
   enzyme: 1-naphthol glucoside glucoside 6'-O malonyltransferase, encoded by Bol040119, Bol040128, Bol040120, Bol006773, Bol035032, Bol022996, Bol035033, Bol043031, Bol017409, Bol033007, Bol017410, Bol033004, Bol033005, Bol033006, Bol033009
5. 4-methylumbelliferyl glucoside + malonyl-CoA => 4-methylumbelliferone 6'-O-malonylglucoside + coenzyme A (EC 2.3.1; RXN-12699)
   enzyme: 4-methylumbelliferyl glucoside 6'-O malonyltransferase, encoded by Bol040119, Bol040128, Bol040120, Bol006773, Bol035032, Bol022996, Bol035033, Bol043031, Bol017409, Bol033007, Bol017410, Bol033004, Bol033005, Bol033006, Bol033009

Genes (15): Bol040119, Bol040128, Bol040120, Bol006773, Bol035032, Bol022996, Bol035033, Bol043031, Bol017409, Bol033007, Bol017410, Bol033004, Bol033005, Bol033006, Bol033009
